NFE2L1: predicted functional interactions
Reactome functional interaction network. Organism: Homo sapiens.

NFE2L1 has a predicted functional interaction (classifier score) with ATF4 (0.91), BACH1 (0.89), BATF (0.90), BTRC (0.89), CREB3L3 (0.89), CREBZF (0.92), MAFB (0.93), MAFF (0.91), MAFG (0.91), MAFK (0.91), NFE2L3 (0.92).